Lipoprotein biosynthesis (signal peptide cleavage) in Spirochaeta isovalerica

Class: Protein modification. Proteins placed by automatic annotation (unreviewed entries).

Other members. Genes: lspA (HNR50_004285, A0A841RB16)
